kaempferol glycoside biosynthesis (Arabidopsis)

Organism: Zea mays CML69
Source: MaizeGDB_E2P2_CML69 E2P2 pathway table (computationally predicted pathway/genome database)

Reactions in order:
1. UDP-α-D-glucose + kaempferol => kaempferol-3-glucoside + UDP + H+ (EC 2.4.1.91; RXN1F-461)
   enzyme: flavonol 3-O-glucosyltransferase, encoded by Zm00020ab058310, Zm00020ab058350, Zm00020ab068980, Zm00020ab071820, Zm00020ab071850, Zm00020ab071860, Zm00020ab077750, Zm00020ab098980, Zm00020ab099610, Zm00020ab201950, Zm00020ab243930, Zm00020ab249100, Zm00020ab251460, Zm00020ab336890, Zm00020ab391520, Zm00020ab391540, Zm00020ab405940, Zm00020ab439670
2. UDP-α-D-glucose + kaempferol-3-glucoside => H+ + kaempferol 3-O-β-D-glucosyl-(1->2)-glucoside + UDP (EC 2.4.1.239; RXN-8289)
   no enzyme is linked to this step in the database
3. kaempferol 3-O-β-D-glucosyl-(1->2)-glucoside + UDP-β-L-rhamnose => kaempferol 3-O-rhamnosyl(1->2)glucoside-7-O-rhamnoside + UDP (EC 2.4.1; RXN-14009)
   no enzyme is linked to this step in the database
4. kaempferol-3-glucoside + UDP-α-D-glucose => kaempferol-3-gentiobioside + UDP (EC 2.4.1; RXN-13830)
   no enzyme is linked to this step in the database
   follows step 1
5. kaempferol-3-gentiobioside + UDP-β-L-rhamnose => H+ + kaempferol-3-O-gentiobioside-7-O-rhamnoside + UDP (EC 2.4.1; RXN-14008)
   no enzyme is linked to this step in the database
6. UDP-α-D-glucose + kaempferol-3-glucoside => kaempferol 3,7-O-diglucoside + UDP (EC 2.4.1; RXN-8270)
   no enzyme is linked to this step in the database
   follows step 1
7. kaempferol + UDP-β-L-rhamnose => H+ + kaempferol-3-rhamnoside + UDP (EC 2.4.1; RXN1F-474)
   no enzyme is linked to this step in the database
8. UDP-α-D-glucose + kaempferol-3-rhamnoside => kaempferol 3-O-rhamnoside-7-O-glucoside + UDP (EC 2.4.1; RXN-8266)
   no enzyme is linked to this step in the database
9. kaempferol-3-rhamnoside + UDP-β-L-rhamnose => kaempferol-3-rhamnoside-7-rhamnoside + UDP (EC 2.4.1; RXN1F-475)
   no enzyme is linked to this step in the database
   follows step 7
10. kaempferol-3-glucoside + UDP-β-L-rhamnose => kaempferol-3-glucoside-7-rhamnoside + UDP (EC 2.4.1; RXN1F-443)
   no enzyme is linked to this step in the database
   follows step 1
11. UDP-α-D-glucose + kaempferol => H+ + kaempferol 7-O-glucoside + UDP (EC 2.4.1.237; RXN-8263)
   no enzyme is linked to this step in the database

Genes (18): Zm00020ab058310, Zm00020ab058350, Zm00020ab068980, Zm00020ab071820, Zm00020ab071850, Zm00020ab071860, Zm00020ab077750, Zm00020ab098980, Zm00020ab099610, Zm00020ab201950, Zm00020ab243930, Zm00020ab249100, Zm00020ab251460, Zm00020ab336890, Zm00020ab391520, Zm00020ab391540, Zm00020ab405940, Zm00020ab439670

Identifier: PWY-5320
Pathway class: Flavonol Biosynthesis
Linked pathways: kaempferol -> flavonol biosynthesis
Evidence in the reference record: experimental
References: PMID 17314094, 12900416, 14697269, 16794327, 15352060, 10973093, 11469580, 16214386, 11960739, 16395586, 9112784, 8528278, 16939316, 10514319, 16097445, 16176136

Summary (from the reference record of this pathway):
General background: Flavonole such as kaempferol (this pathway) and quercetin and their glucosidic derivatives (compare quercetin glycoside biosynthesis (Arabidopsis)) are the major flavonoids found in Arabidopsis thaliana [PMID 10514319] [PMID 16939316]. Metabolic mutants of Arabidopsis were found to express a different profile of flavonols emphasizing the value of metabolic profiling for the exploration of the underlying pathways. The third main flavonol, myricetin bearing three hydroxyl groups on the flavonoid B-ring has not been discovered in Arabidopsis indicating that the corresponding biosynthetic branch does not operate in this plant [PMID 8528278]. The occurrence of the two main flavonols kaempferol and quercetin is predominant in different tissues. Quercetin appears to be the main flavonoid in seeds and kaempferol is more prominent in flowers of Arabidopsis [PMID 9112784] [PMID 8528278]. Beside the glycosylated monomeric flavonols, dimers and oligomers of flavonols have been identified in Arabidopsis which again accumulate in a spatially and temporally controlled manner that is dependent of seed development and maturation of seeds [PMID 16395586]. The biological function of flavonoids including flavonols such as UV-protection, defense and resistance against biological and non-biological agents and interacting with plant hormones [PMID 11960739] has been investigated in depth. However, flavonols also have a significant impact on human health as that they are an important component of the daily diet. Flavonols are involved in the prevention of cancer and cardiovascular diseases that have attracted researchers to reveal the causal molecular principles (e.g. [PMID 16176136] [PMID 16097445]. About the pathway: Glycosylation is one of the most widespread modifications of plant secondary metabolites that can alter properties and functions of the modified compound [PMID 16214386]. The variety of glycosyltransferases and their substrate specificity is impressive and has been reviewed in several papers [PMID 11469580] [PMID 10973093]. 120 putative UDP-glucose: glycosyltransferases alone have been predicted from the genome of Arabidopsis but for only a few their molecular function has been verified experimentally[PMID 16214386]. The glycosyltransferases acting in Arabidopsis thaliana have been demonstrated to preferentially transport sugars to the 3-OH and 7-OH position of the C and the A-ring of the flavonol, respectively. The regioselectivity of 91 recombinant glycosyltransferase enzymes in Arabidopsis has been investigated displaying the in vitro range of monoglucosylated (3-O-, 7-O-, 3'-O-, 4'-O-monoglucosides) and diglucosylated (3,7-di-O-glucoside, 7,3'-di-O-glucoside) flavonols [PMID 15352060]. The enzymes catalyzing the 3-O and 7-O-glucosylation have been purified from Arabidopsis [PMID 16794327] [PMID 14697269]. Quercetin and kaempferol-3-rhamnoside [PMID 12900416] as well as their 7-O-rhamnosylated derivatives [PMID 17314094] are the most abundant flavonols reported and the corresponding enzymes have been purified and characterized via functional genomic approaches just recently. The kaempferol biosynthesis as displayed reflects the currently known enzymatic steps and the results of metabolic profiling [PMID 16939316] [PMID 16395586] but some of the enzymes catalyzing the formation of the gentiobioside or the prevalent kaempferol 3-O-rhamnoside-7-O-rhamnoside remain to be characterized.
